One subsystem of AGORA2 Prevotella bergensis DSM 17361, a genome-scale metabolic model of Prevotella bergensis DSM 17361, version 2.01: 99 reactions and 7 genes.
Reactions are grouped by the subsystem they have in other AGORA2 strains.

- 2-methylpropionyl-ACP,isobutyryl-ACP + proton + Malonyl-[acyl-carrier protein] -> 4-methyl-3-oxo-pentanoyl-ACP + acyl carrier protein + Carbon dioxide in the cytoplasm. 2-methylpropionyl-ACPmalonyl-[acyl-carrier-protein] C-acyltransferase (decarboxylating) (EC 2.3.1.41), encoded by HMPREF0645_RS08925 and HMPREF0645_RS04015.
- 4-methyl-3-oxo-pentanoyl-ACP + proton + Nicotinamide adenine dinucleotide phosphate - reduced <-> 4-methyl-3-hydroxy-pentanoyl-ACP + Nicotinamide adenine dinucleotide phosphate in the cytoplasm. 4-methyl-3-oxo-pentanoyl-ACPNADP+ oxidoreductase (EC 1.1.1.100), encoded by HMPREF0645_RS00115.
- 3-methylbutanoyl-ACP,isovaleryl-ACP + proton + Malonyl-[acyl-carrier protein] -> 5-methyl-3-oxo-hexanoyl-ACP + acyl carrier protein + Carbon dioxide in the cytoplasm. 3-methylbutanoyl-ACPmalonyl-[acyl-carrier-protein] C-acyltransferase (decarboxylating) (EC 2.3.1.41), encoded by HMPREF0645_RS08925 and HMPREF0645_RS04015.
- 5-methyl-3-oxo-hexanoyl-ACP + proton + Nicotinamide adenine dinucleotide phosphate - reduced <-> 5-methyl-3-hydroxy-hexanoyl-ACP + Nicotinamide adenine dinucleotide phosphate in the cytoplasm. 5-methyl-3-oxo-hexanoyl-ACPNADP+ oxidoreductase (EC 1.1.1.100), encoded by HMPREF0645_RS00115.
- 2-methylbutanoyl-ACP,2-methylbutyryl-ACP + proton + Malonyl-[acyl-carrier protein] -> 4-methyl-3-oxo-hexanoyl-ACP + acyl carrier protein + Carbon dioxide in the cytoplasm. 4-methyl-3-oxo-hexanoyl-ACPmalonyl-[acyl-carrier-protein] C-acyltransferase (decarboxylating) (EC 2.3.1.41), encoded by HMPREF0645_RS04015 and HMPREF0645_RS08925.
- 4-methyl-3-oxo-hexanoyl-ACP + proton + Nicotinamide adenine dinucleotide phosphate - reduced <-> 4-methyl-3-hydroxy-hexanoyl-ACP + Nicotinamide adenine dinucleotide phosphate in the cytoplasm. 4-methyl-3-oxo-hexanoyl-ACPNADP+ oxidoreductase (EC 1.1.1.100), encoded by HMPREF0645_RS00115.
- 10-methyl-trans-undec-2-enoyl-ACP + proton + Nicotinamide adenine dinucleotide - reduced -> 10-methyl-undecanoyl-ACP + Nicotinamide adenine dinucleotide in the cytoplasm. 10-methyl-trans-undec-2-enoyl-ACPNAD+ oxidoreductase (A-specific) (EC 1.3.1.9), encoded by HMPREF0645_RS09935.
- 10-methyl-undecanoyl-ACP + proton + Malonyl-[acyl-carrier protein] -> 12-methyl-3-oxo-tridecanoyl-ACP + acyl carrier protein + Carbon dioxide in the cytoplasm. 10-methyl-undecanoyl-ACPmalonyl-[acyl-carrier-protein] C-acyltransferase (decarboxylating) (EC 2.3.1.41), encoded by HMPREF0645_RS08925 and HMPREF0645_RS04015.
- 12-methyl-3-oxo-tridecanoyl-ACP + proton + Nicotinamide adenine dinucleotide phosphate - reduced <-> 12-methyl-3-hydroxy-tridecanoyl-ACP + Nicotinamide adenine dinucleotide phosphate in the cytoplasm. 12-methyl-3-oxo-tridecanoyl-ACPNADP+ oxidoreductase (EC 1.1.1.100), encoded by HMPREF0645_RS00115.
- 10-methyl-trans-dodec-2-enoyl-ACP + proton + Nicotinamide adenine dinucleotide - reduced -> 10-methyl-dodecanoyl-ACP + Nicotinamide adenine dinucleotide in the cytoplasm. 10-methyl-trans-dodec-2-enoyl-ACPNAD+ oxidoreductase (A-specific) (EC 1.3.1.9), encoded by HMPREF0645_RS09935.
- 10-methyl-dodecanoyl-ACP + proton + Malonyl-[acyl-carrier protein] -> 12-methyl-3-oxo-tetra-decanoyl-ACP + acyl carrier protein + Carbon dioxide in the cytoplasm. 10-methyl-dodecanoyl-ACPmalonyl-[acyl-carrier-protein] C-acyltransferase (decarboxylating) (EC 2.3.1.41), encoded by HMPREF0645_RS08925 and HMPREF0645_RS04015.
- 12-methyl-3-oxo-tetra-decanoyl-ACP + proton + Nicotinamide adenine dinucleotide phosphate - reduced <-> 12-methyl-3-hydroxy-tetra-decanoyl-ACP + Nicotinamide adenine dinucleotide phosphate in the cytoplasm. 12-methyl-3-oxo-tetra-decanoyl-ACPNADP+ oxidoreductase (EC 1.1.1.100), encoded by HMPREF0645_RS00115.
- 11-methyl-trans-dodec-2-enoyl-ACP + proton + Nicotinamide adenine dinucleotide - reduced -> 11-methyl-dodecanoyl-ACP + Nicotinamide adenine dinucleotide in the cytoplasm. 11-methyl-trans-dodec-2-enoyl-ACPNAD+ oxidoreductase (A-specific) (EC 1.3.1.9), encoded by HMPREF0645_RS09935.
- 11-methyl-dodecanoyl-ACP + proton + Malonyl-[acyl-carrier protein] -> 13-methyl-3-oxo-tetra-decanoyl-ACP + acyl carrier protein + Carbon dioxide in the cytoplasm. 11-methyl-dodecanoyl-ACPmalonyl-[acyl-carrier-protein] C-acyltransferase (decarboxylating) (EC 2.3.1.41), encoded by HMPREF0645_RS08925 and HMPREF0645_RS04015.
- 13-methyl-3-oxo-tetra-decanoyl-ACP + proton + Nicotinamide adenine dinucleotide phosphate - reduced <-> 13-methyl-3-hydroxy-tetra-decanoyl-ACP + Nicotinamide adenine dinucleotide phosphate in the cytoplasm. 13-methyl-3-oxo-tetra-decanoyl-ACPNADP+ oxidoreductase (EC 1.1.1.100), encoded by HMPREF0645_RS00115.
- 12-methyl-trans-tridec-2-enoyl-ACP + proton + Nicotinamide adenine dinucleotide - reduced -> 12-methyl-tridecanoyl-ACP + Nicotinamide adenine dinucleotide in the cytoplasm. 12-methyl-trans-tridec-2-enoyl-ACPNAD+ oxidoreductase (A-specific) (EC 1.3.1.9), encoded by HMPREF0645_RS09935.
- 12-methyl-tridecanoyl-ACP + proton + Malonyl-[acyl-carrier protein] -> 14-methyl-3-oxo-pentadecanoyl-ACP + acyl carrier protein + Carbon dioxide in the cytoplasm. 12-methyl-tridecanoyl-ACPmalonyl-[acyl-carrier-protein] C-acyltransferase (decarboxylating) (EC 2.3.1.41), encoded by HMPREF0645_RS04015 and HMPREF0645_RS08925.
- 14-methyl-3-oxo-pentadecanoyl-ACP + proton + Nicotinamide adenine dinucleotide phosphate - reduced <-> 14-methyl-3-hydroxy-pentadecanoyl-ACP + Nicotinamide adenine dinucleotide phosphate in the cytoplasm. 14-methyl-3-oxo-pentadecanoyl-ACPNADP+ oxidoreductase (EC 1.1.1.100), encoded by HMPREF0645_RS00115.
- 12-methyl-trans-tetra-dec-2-enoyl-ACP + proton + Nicotinamide adenine dinucleotide - reduced -> 12-methyl-tetra-decanoyl-ACP + Nicotinamide adenine dinucleotide in the cytoplasm. 12-methyl-trans-tetra-dec-2-enoyl-ACPNAD+ oxidoreductase (A-specific) (EC 1.3.1.9), encoded by HMPREF0645_RS09935.
- 12-methyl-tetra-decanoyl-ACP + proton + Malonyl-[acyl-carrier protein] -> 14-methyl-3-oxo-hexa-decanoyl-ACP + acyl carrier protein + Carbon dioxide in the cytoplasm. 12-methyl-tetra-decanoyl-ACPmalonyl-[acyl-carrier-protein] C-acyltransferase (decarboxylating) (EC 2.3.1.41), encoded by HMPREF0645_RS08925 and HMPREF0645_RS04015.
- 14-methyl-3-oxo-hexa-decanoyl-ACP + proton + Nicotinamide adenine dinucleotide phosphate - reduced <-> 14-methyl-3-hydroxy-hexa-decanoyl-ACP + Nicotinamide adenine dinucleotide phosphate in the cytoplasm. 14-methyl-3-oxo-hexa-decanoyl-ACPNADP+ oxidoreductase (EC 1.1.1.100), encoded by HMPREF0645_RS00115.
- 13-methyl-trans-tetra-dec-2-enoyl-ACP + proton + Nicotinamide adenine dinucleotide - reduced -> 13-methyl-tetra-decanoyl-ACP + Nicotinamide adenine dinucleotide in the cytoplasm. 13-methyl-trans-tetra-dec-2-enoyl-ACPNAD+ oxidoreductase (A-specific) (EC 1.3.1.9), encoded by HMPREF0645_RS09935.
- 13-methyl-tetra-decanoyl-ACP + proton + Malonyl-[acyl-carrier protein] -> 15-methyl-3-oxo-hexa-decanoyl-ACP + acyl carrier protein + Carbon dioxide in the cytoplasm. 13-methyl-tetra-decanoyl-ACPmalonyl-[acyl-carrier-protein] C-acyltransferase (decarboxylating) (EC 2.3.1.41), encoded by HMPREF0645_RS04015 and HMPREF0645_RS08925.
- 15-methyl-3-oxo-hexa-decanoyl-ACP + proton + Nicotinamide adenine dinucleotide phosphate - reduced <-> 15-methyl-3-hydroxy-hexa-decanoyl-ACP + Nicotinamide adenine dinucleotide phosphate in the cytoplasm. 15-methyl-3-oxo-hexa-decanoyl-ACPNADP+ oxidoreductase (EC 1.1.1.100), encoded by HMPREF0645_RS00115.
- 14-methyl-trans-pentadec-2-enoyl-ACP + proton + Nicotinamide adenine dinucleotide - reduced -> 14-methyl-pentadecanoyl-ACP + Nicotinamide adenine dinucleotide in the cytoplasm. 14-methyl-trans-pentadec-2-enoyl-ACPNAD+ oxidoreductase (A-specific) (EC 1.3.1.9), encoded by HMPREF0645_RS09935.
- 14-methyl-trans-hexa-dec-2-enoyl-ACP + proton + Nicotinamide adenine dinucleotide - reduced -> 14-methyl-hexa-decanoyl-ACP + Nicotinamide adenine dinucleotide in the cytoplasm. 14-methyl-trans-hexa-dec-2-enoyl-ACPNAD+ oxidoreductase (A-specific) (EC 1.3.1.9), encoded by HMPREF0645_RS09935.
- 15-methyl-trans-hexa-dec-2-enoyl-ACP + proton + Nicotinamide adenine dinucleotide - reduced -> 15-methyl-hexa-decanoyl-ACP + Nicotinamide adenine dinucleotide in the cytoplasm. 15-methyl-trans-hexa-dec-2-enoyl-ACPNAD+ oxidoreductase (A-specific) (EC 1.3.1.9), encoded by HMPREF0645_RS09935.
- 4-methyl-trans-pent-2-enoyl-ACP + proton + Nicotinamide adenine dinucleotide - reduced -> 4-methyl-pentanoyl-ACP + Nicotinamide adenine dinucleotide in the cytoplasm. 4-methyl-trans-pent-2-enoyl-ACPNAD+ oxidoreductase (A-specific) (EC 1.3.1.9), encoded by HMPREF0645_RS09935.
- 4-methyl-pentanoyl-ACP + proton + Malonyl-[acyl-carrier protein] -> 6-methyl-3-oxo-heptanoyl-ACP + acyl carrier protein + Carbon dioxide in the cytoplasm. 4-methyl-pentanoyl-ACPmalonyl-[acyl-carrier-protein] C-acyltransferase (decarboxylating) (EC 2.3.1.41), encoded by HMPREF0645_RS08925 and HMPREF0645_RS04015.
- 6-methyl-3-oxo-heptanoyl-ACP + proton + Nicotinamide adenine dinucleotide phosphate - reduced <-> 6-methyl-3-hydroxy-heptanoyl-ACP + Nicotinamide adenine dinucleotide phosphate in the cytoplasm. 6-methyl-3-oxo-heptanoyl-ACPNADP+ oxidoreductase (EC 1.1.1.100), encoded by HMPREF0645_RS00115.
- 4-methyl-trans-hex-2-enoyl-ACP + proton + Nicotinamide adenine dinucleotide - reduced -> 4-methyl-hexanoyl-ACP + Nicotinamide adenine dinucleotide in the cytoplasm. 4-methyl-trans-hex-2-enoyl-ACPNAD+ oxidoreductase (A-specific) (EC 1.3.1.9), encoded by HMPREF0645_RS09935.
- 4-methyl-hexanoyl-ACP + proton + Malonyl-[acyl-carrier protein] -> 6-methyl-3-oxo-octanoyl-ACP + acyl carrier protein + Carbon dioxide in the cytoplasm. 4-methyl-hexanoyl-ACPmalonyl-[acyl-carrier-protein] C-acyltransferase (decarboxylating) (EC 2.3.1.41), encoded by HMPREF0645_RS08925 and HMPREF0645_RS04015.
- 6-methyl-3-oxo-octanoyl-ACP + proton + Nicotinamide adenine dinucleotide phosphate - reduced <-> 6-methyl-3-hydroxy-octanoyl-ACP + Nicotinamide adenine dinucleotide phosphate in the cytoplasm. 6-methyl-3-oxo-octanoyl-ACPNADP+ oxidoreductase (EC 1.1.1.100), encoded by HMPREF0645_RS00115.
- 5-methyl-trans-hex-2-enoyl-ACP + proton + Nicotinamide adenine dinucleotide - reduced -> 5-methyl-hexanoyl-ACP + Nicotinamide adenine dinucleotide in the cytoplasm. 5-methyl-trans-hex-2-enoyl-ACPNAD+ oxidoreductase (A-specific) (EC 1.3.1.9), encoded by HMPREF0645_RS09935.
- 5-methyl-hexanoyl-ACP + proton + Malonyl-[acyl-carrier protein] -> 7-methyl-3-oxo-octanoyl-ACP + acyl carrier protein + Carbon dioxide in the cytoplasm. 5-methyl-hexanoyl-ACPmalonyl-[acyl-carrier-protein] C-acyltransferase (decarboxylating) (EC 2.3.1.41), encoded by HMPREF0645_RS04015 and HMPREF0645_RS08925.
- 7-methyl-3-oxo-octanoyl-ACP + proton + Nicotinamide adenine dinucleotide phosphate - reduced <-> 7-methyl-3-hydroxy-octanoyl-ACP + Nicotinamide adenine dinucleotide phosphate in the cytoplasm. 7-methyl-3-oxo-octanoyl-ACPNADP+ oxidoreductase (EC 1.1.1.100), encoded by HMPREF0645_RS00115.
- 6-methyl-trans-hept-2-enoyl-ACP + proton + Nicotinamide adenine dinucleotide - reduced -> 6-methyl-heptanoyl-ACP + Nicotinamide adenine dinucleotide in the cytoplasm. 6-methyl-trans-hept-2-enoyl-ACPNAD+ oxidoreductase (A-specific) (EC 1.3.1.9), encoded by HMPREF0645_RS09935.
- 6-methyl-heptanoyl-ACP + proton + Malonyl-[acyl-carrier protein] -> 8-methyl-3-oxo-nonanoyl-ACP + acyl carrier protein + Carbon dioxide in the cytoplasm. 6-methyl-heptanoyl-ACPmalonyl-[acyl-carrier-protein] C-acyltransferase (decarboxylating) (EC 2.3.1.41), encoded by HMPREF0645_RS08925 and HMPREF0645_RS04015.
- 8-methyl-3-oxo-nonanoyl-ACP + proton + Nicotinamide adenine dinucleotide phosphate - reduced <-> 8-methyl-3-hydroxy-nonanoyl-ACP + Nicotinamide adenine dinucleotide phosphate in the cytoplasm. 8-methyl-3-oxo-nonanoyl-ACPNADP+ oxidoreductase (EC 1.1.1.100), encoded by HMPREF0645_RS00115.
- 6-methyl-trans-oct-2-enoyl-ACP + proton + Nicotinamide adenine dinucleotide - reduced -> 6-methyl-octanoyl-ACP + Nicotinamide adenine dinucleotide in the cytoplasm. 6-methyl-trans-oct-2-enoyl-ACPNAD+ oxidoreductase (A-specific) (EC 1.3.1.9), encoded by HMPREF0645_RS09935.
- 6-methyl-octanoyl-ACP + proton + Malonyl-[acyl-carrier protein] -> 8-methyl-3-oxo-decanoyl-ACP + acyl carrier protein + Carbon dioxide in the cytoplasm. 6-methyl-octanoyl-ACPmalonyl-[acyl-carrier-protein] C-acyltransferase (decarboxylating) (EC 2.3.1.41), encoded by HMPREF0645_RS08925 and HMPREF0645_RS04015.
- 8-methyl-3-oxo-decanoyl-ACP + proton + Nicotinamide adenine dinucleotide phosphate - reduced <-> 8-methyl-3-hydroxy-decanoyl-ACP + Nicotinamide adenine dinucleotide phosphate in the cytoplasm. 8-methyl-3-oxo-decanoyl-ACPNADP+ oxidoreductase (EC 1.1.1.100), encoded by HMPREF0645_RS00115.
- 7-methyl-trans-oct-2-enoyl-ACP + proton + Nicotinamide adenine dinucleotide - reduced -> 7-methyl-octanoyl-ACP + Nicotinamide adenine dinucleotide in the cytoplasm. 7-methyl-trans-oct-2-enoyl-ACPNAD+ oxidoreductase (A-specific) (EC 1.3.1.9), encoded by HMPREF0645_RS09935.
- 7-methyl-octanoyl-ACP + proton + Malonyl-[acyl-carrier protein] -> 9-methyl-3-oxo-decanoyl-ACP + acyl carrier protein + Carbon dioxide in the cytoplasm. 7-methyl-octanoyl-ACPmalonyl-[acyl-carrier-protein] C-acyltransferase (decarboxylating) (EC 2.3.1.41), encoded by HMPREF0645_RS08925 and HMPREF0645_RS04015.
- 9-methyl-3-oxo-decanoyl-ACP + proton + Nicotinamide adenine dinucleotide phosphate - reduced <-> 9-methyl-3-hydroxy-decanoyl-ACP + Nicotinamide adenine dinucleotide phosphate in the cytoplasm. 9-methyl-3-oxo-decanoyl-ACPNADP+ oxidoreductase (EC 1.1.1.100), encoded by HMPREF0645_RS00115.
- 8-methyl-trans-dec-2-enoyl-ACP + proton + Nicotinamide adenine dinucleotide - reduced -> 8-methyl-decanoyl-ACP + Nicotinamide adenine dinucleotide in the cytoplasm. 8-methyl-trans-dec-2-enoyl-ACPNAD+ oxidoreductase (A-specific) (EC 1.3.1.9), encoded by HMPREF0645_RS09935.
- 8-methyl-decanoyl-ACP + proton + Malonyl-[acyl-carrier protein] -> 10-methyl-3-oxo-dodecanoyl-ACP + acyl carrier protein + Carbon dioxide in the cytoplasm. 8-methyl-decanoyl-ACPmalonyl-[acyl-carrier-protein] C-acyltransferase (decarboxylating) (EC 2.3.1.41), encoded by HMPREF0645_RS04015 and HMPREF0645_RS08925.
- 10-methyl-3-oxo-dodecanoyl-ACP + proton + Nicotinamide adenine dinucleotide phosphate - reduced <-> 10-methyl-3-hydroxy-dodecanoyl-ACP + Nicotinamide adenine dinucleotide phosphate in the cytoplasm. 10-methyl-3-oxo-dodecanoyl-ACPNADP+ oxidoreductase (EC 1.1.1.100), encoded by HMPREF0645_RS00115.
- 8-methyl-trans-non-2-enoyl-ACP + proton + Nicotinamide adenine dinucleotide - reduced -> 8-methyl-nonanoyl-ACP + Nicotinamide adenine dinucleotide in the cytoplasm. 8-methyl-trans-non-2-enoyl-ACPNAD+ oxidoreductase (A-specific) (EC 1.3.1.9), encoded by HMPREF0645_RS09935.
- 8-methyl-nonanoyl-ACP + proton + Malonyl-[acyl-carrier protein] -> 10-methyl-3-oxo-undecanoyl-ACP + acyl carrier protein + Carbon dioxide in the cytoplasm. 8-methyl-nonanoyl-ACPmalonyl-[acyl-carrier-protein] C-acyltransferase (decarboxylating) (EC 2.3.1.41), encoded by HMPREF0645_RS04015 and HMPREF0645_RS08925.
- 10-methyl-3-oxo-undecanoyl-ACP + proton + Nicotinamide adenine dinucleotide phosphate - reduced <-> 10-methyl-3-hydroxy-undecanoyl-ACP + Nicotinamide adenine dinucleotide phosphate in the cytoplasm. 10-methyl-3-oxo-undecanoyl-ACPNADP+ oxidoreductase (EC 1.1.1.100), encoded by HMPREF0645_RS00115.
- 9-methyl-trans-dec-2-enoyl-ACP + proton + Nicotinamide adenine dinucleotide - reduced -> 9-methyl-decanoyl-ACP + Nicotinamide adenine dinucleotide in the cytoplasm. 9-methyl-trans-dec-2-enoyl-ACPNAD+ oxidoreductase (A-specific) (EC 1.3.1.9), encoded by HMPREF0645_RS09935.
- 9-methyl-decanoyl-ACP + proton + Malonyl-[acyl-carrier protein] -> 11-methyl-3-oxo-dodecanoyl-ACP + acyl carrier protein + Carbon dioxide in the cytoplasm. 9-methyl-decanoyl-ACPmalonyl-[acyl-carrier-protein] C-acyltransferase (decarboxylating) (EC 2.3.1.41), encoded by HMPREF0645_RS04015 and HMPREF0645_RS08925.
- 11-methyl-3-oxo-dodecanoyl-ACP + proton + Nicotinamide adenine dinucleotide phosphate - reduced <-> 11-methyl-3-hydroxy-dodecanoyl-ACP + Nicotinamide adenine dinucleotide phosphate in the cytoplasm. 11-methyl-3-oxo-dodecanoyl-ACPNADP+ oxidoreductase (EC 1.1.1.100), encoded by HMPREF0645_RS00115.
- ATP + Coenzyme A + tetradecanoate (n-C14:0) -> AMP + Diphosphate + Tetradecanoyl-CoA (n-C14:0CoA) in the cytoplasm. Fatty-Acid- Coenzyme A Ligase (Tetradecanoate) (EC 6.2.1.3), encoded by HMPREF0645_RS10990 or HMPREF0645_RS00690 or HMPREF0645_RS02205.
- ATP + Coenzyme A + Hexadecanoate (n-C16:0) -> AMP + Palmitoyl-CoA (n-C16:0CoA) + Diphosphate in the cytoplasm. C160 Fatty Acid Activation (EC 6.2.1.3), encoded by HMPREF0645_RS00690 or HMPREF0645_RS02205 or HMPREF0645_RS10990.
- ATP + Coenzyme A + Hexadecenoate (n-C16:1) <-> AMP + Hexadecenoyl-CoA (n-C16:1CoA) + Diphosphate in the cytoplasm. Fatty-Acid- Coenzyme A Ligase (Hexadecenoate), encoded by HMPREF0645_RS10990 or HMPREF0645_RS02205 or HMPREF0645_RS00690.
- ATP + Coenzyme A + octadecanoate (n-C18:0) -> AMP + Diphosphate + Stearoyl-CoA (n-C18:0CoA) in the cytoplasm. C180 Fatty Acid Activation (EC 6.2.1.3), encoded by HMPREF0645_RS10990 or HMPREF0645_RS02205 or HMPREF0645_RS00690.
- ATP + Coenzyme A + octadecenoate (n-C18:1) -> AMP + Octadecenoyl-CoA (n-C18:1CoA) + Diphosphate in the cytoplasm. C181 Fatty Acid Activation (EC 6.2.1.3), encoded by HMPREF0645_RS10990 or HMPREF0645_RS00690 or HMPREF0645_RS02205.
- ATP + Coenzyme A + Fatty acid (Anteiso-C15:0) <-> fa4coa,Anteiso-C15:0 CoA Anteisopentadecanoyl-CoA + AMP + Diphosphate in the cytoplasm. fatty-acid--CoA ligase (ANTEISO15) (EC 6.2.1.3), encoded by HMPREF0645_RS10990 or HMPREF0645_RS00690 or HMPREF0645_RS02205.
- ATP + Coenzyme A + Fatty acid (Iso-C14:0) <-> AMP + fa1coa,Iso-C14:0 CoA Isotetradecanoyl-CoA + Diphosphate in the cytoplasm. fatty-acid--CoA ligase (ISO14) (EC 6.2.1.3), encoded by HMPREF0645_RS10990 or HMPREF0645_RS00690 or HMPREF0645_RS02205.
- ATP + Coenzyme A + Fatty acid (Iso-C15:0) <-> AMP + fa3coa,Iso-C15:0 CoA Isopentadecanoyl-CoA + Diphosphate in the cytoplasm. fatty-acid--CoA ligase (ISO15) (EC 6.2.1.3), encoded by HMPREF0645_RS10990 or HMPREF0645_RS02205 or HMPREF0645_RS00690.
- ATP + Coenzyme A + Fatty acid (iso-C16:0) <-> AMP + fa6coa,Iso-C16:0 CoA Isohexadecanoyl-CoA + Diphosphate in the cytoplasm. fatty-acid--CoA ligase (ISO16) (EC 6.2.1.3), encoded by HMPREF0645_RS00690 or HMPREF0645_RS02205 or HMPREF0645_RS10990.
- 17 proton + Isovaleryl-CoA + 6 Malonyl-CoA + 12 Nicotinamide adenine dinucleotide phosphate - reduced -> 6 Carbon dioxide + 7 Coenzyme A + Fatty acid (Iso-C17:0) + 5 Water + 12 Nicotinamide adenine dinucleotide phosphate in the cytoplasm. b-ketoacyl synthetase (Iso-C17:0) (EC 2.3.1.41), no gene assigned.
- ATP + Coenzyme A + Fatty acid (Iso-C17:0) <-> AMP + fa11coa, Iso-C17:0 CoA Isoheptadecanoyl-CoA + Diphosphate in the cytoplasm. fatty-acid--CoA ligase (ISO17) (EC 6.2.1.3), encoded by HMPREF0645_RS02205 or HMPREF0645_RS00690 or HMPREF0645_RS10990.
- 2-methylbutanoyl-CoA(4-) + 17 proton + 6 Malonyl-CoA + 12 Nicotinamide adenine dinucleotide phosphate - reduced -> 6 Carbon dioxide + 7 Coenzyme A + Fatty acid (Anteiso-C17:0) + 5 Water + 12 Nicotinamide adenine dinucleotide phosphate in the cytoplasm. b-ketoacyl synthetase (Anteiso-C17:0) (EC 2.3.1.41), no gene assigned.
- ATP + Coenzyme A + Fatty acid (Anteiso-C17:0) <-> fa12coa,Anteiso-C17:0 CoA Anteisoheptadecanoyl-CoA + AMP + Diphosphate in the cytoplasm. fatty-acid--CoA ligase (ANTEISO17) (EC 6.2.1.3), encoded by HMPREF0645_RS10990 or HMPREF0645_RS02205 or HMPREF0645_RS00690.
- Acetyl-ACP + proton + Malonyl-[acyl-carrier protein] -> acyl carrier protein + Acetoacetyl-ACP + Carbon dioxide in the cytoplasm. beta-ketoacyl-ACP synthase (EC 2.3.1.41), encoded by HMPREF0645_RS04015 and HMPREF0645_RS08925.
- Acetoacetyl-ACP + proton + Nicotinamide adenine dinucleotide phosphate - reduced <-> (3R)-3-Hydroxyacyl-[acyl-carrier protein] + Nicotinamide adenine dinucleotide phosphate in the cytoplasm. 3-oxoacyl-[acyl-carrier-protein] reductase (n-C4:0) (EC 1.1.1.100), encoded by HMPREF0645_RS00115.
- (3R)-3-Hydroxyacyl-[acyl-carrier protein] -> But-2-enoyl-[acyl-carrier protein] + Water in the cytoplasm. 3-hydroxyacyl-[acyl-carrier-protein] dehydratase (n-C4:0) (EC 4.2.1.59), no gene assigned.
- But-2-enoyl-[acyl-carrier protein] + proton + Nicotinamide adenine dinucleotide - reduced -> Butyryl-ACP (n-C4:0ACP) + Nicotinamide adenine dinucleotide in the cytoplasm. enoyl-[acyl-carrier-protein] reductase (NADH) (n-C4:0) (EC 1.3.1.9), encoded by HMPREF0645_RS09935.
- Butyryl-ACP (n-C4:0ACP) + proton + Malonyl-[acyl-carrier protein] -> 3-Oxohexanoyl-[acyl-carrier protein] + acyl carrier protein + Carbon dioxide in the cytoplasm. 3-oxoacyl-[acyl-carrier-protein] synthase (n-C6:0) (EC 2.3.1.41), encoded by HMPREF0645_RS04015 and HMPREF0645_RS08925.
- 3-Oxohexanoyl-[acyl-carrier protein] + proton + Nicotinamide adenine dinucleotide phosphate - reduced <-> (R)-3-Hydroxyhexanoyl-[acyl-carrier protein] + Nicotinamide adenine dinucleotide phosphate in the cytoplasm. 3-oxoacyl-[acyl-carrier-protein] reductase (n-C6:0) (EC 1.1.1.100), encoded by HMPREF0645_RS00115.
- (R)-3-Hydroxyhexanoyl-[acyl-carrier protein] -> Water + trans-Hex-2-enoyl-[acyl-carrier protein] in the cytoplasm. 3-hydroxyacyl-[acyl-carrier-protein] dehydratase (n-C6:0) (EC 4.2.1.59), no gene assigned.
- proton + Nicotinamide adenine dinucleotide - reduced + trans-Hex-2-enoyl-[acyl-carrier protein] -> Hexanoyl-ACP (n-C6:0ACP) + Nicotinamide adenine dinucleotide in the cytoplasm. enoyl-[acyl-carrier-protein] reductase (NADH) (n-C6:0) (EC 1.3.1.9), encoded by HMPREF0645_RS09935.
- proton + Hexanoyl-ACP (n-C6:0ACP) + Malonyl-[acyl-carrier protein] -> 3-Oxooctanoyl-[acyl-carrier protein] + acyl carrier protein + Carbon dioxide in the cytoplasm. 3-oxoacyl-[acyl-carrier-protein] synthase (n-C8:0) (EC 2.3.1.41), encoded by HMPREF0645_RS04015 and HMPREF0645_RS08925.
- 3-Oxooctanoyl-[acyl-carrier protein] + proton + Nicotinamide adenine dinucleotide phosphate - reduced <-> (R)-3-Hydroxyoctanoyl-[acyl-carrier protein] + Nicotinamide adenine dinucleotide phosphate in the cytoplasm. 3-oxoacyl-[acyl-carrier-protein] reductase (n-C8:0) (EC 1.1.1.100), encoded by HMPREF0645_RS00115.
- (R)-3-Hydroxyoctanoyl-[acyl-carrier protein] -> Water + trans-Oct-2-enoyl-[acyl-carrier protein] in the cytoplasm. 3-hydroxyacyl-[acyl-carrier-protein] dehydratase (n-C8:0) (EC 4.2.1.59), no gene assigned.
- proton + Nicotinamide adenine dinucleotide - reduced + trans-Oct-2-enoyl-[acyl-carrier protein] -> Nicotinamide adenine dinucleotide + Octanoyl-ACP (n-C8:0ACP) in the cytoplasm. enoyl-[acyl-carrier-protein] reductase (NADH) (n-C8:0) (EC 1.3.1.9), encoded by HMPREF0645_RS09935.
- proton + Malonyl-[acyl-carrier protein] + Octanoyl-ACP (n-C8:0ACP) -> 3-Oxodecanoyl-[acyl-carrier protein] + acyl carrier protein + Carbon dioxide in the cytoplasm. 3-oxoacyl-[acyl-carrier-protein] synthase (n-C10:0) (EC 2.3.1.41), encoded by HMPREF0645_RS04015 and HMPREF0645_RS08925.
- 3-Oxodecanoyl-[acyl-carrier protein] + proton + Nicotinamide adenine dinucleotide phosphate - reduced <-> (R)-3-Hydroxydecanoyl-[acyl-carrier protein] + Nicotinamide adenine dinucleotide phosphate in the cytoplasm. 3-oxoacyl-[acyl-carrier-protein] reductase (n-C10:0) (EC 1.1.1.100), encoded by HMPREF0645_RS00115.
- (R)-3-Hydroxydecanoyl-[acyl-carrier protein] -> Water + trans-Dec-2-enoyl-[acyl-carrier protein] in the cytoplasm. 3-hydroxyacyl-[acyl-carrier-protein] dehydratase (n-C10:0) (EC 4.2.1.59), no gene assigned.
- proton + Nicotinamide adenine dinucleotide - reduced + trans-Dec-2-enoyl-[acyl-carrier protein] -> Decanoyl-ACP (n-C10:0ACP) + Nicotinamide adenine dinucleotide in the cytoplasm. enoyl-[acyl-carrier-protein] reductase (NADH) (n-C10:0) (EC 1.3.1.9), encoded by HMPREF0645_RS09935.
- Decanoyl-ACP (n-C10:0ACP) + proton + Malonyl-[acyl-carrier protein] -> 3-Oxododecanoyl-[acyl-carrier protein] + acyl carrier protein + Carbon dioxide in the cytoplasm. 3-oxoacyl-[acyl-carrier-protein] synthase (n-C12:0) (EC 2.3.1.41), encoded by HMPREF0645_RS08925 and HMPREF0645_RS04015.
- 3-Oxododecanoyl-[acyl-carrier protein] + proton + Nicotinamide adenine dinucleotide phosphate - reduced <-> (R)-3-Hydroxydodecanoyl-[acyl-carrier protein] + Nicotinamide adenine dinucleotide phosphate in the cytoplasm. 3-oxoacyl-[acyl-carrier-protein] reductase (n-C12:0) (EC 1.1.1.100), encoded by HMPREF0645_RS00115.
- (R)-3-Hydroxydodecanoyl-[acyl-carrier protein] -> Water + trans-Dodec-2-enoyl-[acyl-carrier protein] in the cytoplasm. 3-hydroxyacyl-[acyl-carrier-protein] dehydratase (n-C12:0) (EC 4.2.1.59), no gene assigned.
- proton + Nicotinamide adenine dinucleotide - reduced + trans-Dodec-2-enoyl-[acyl-carrier protein] -> Dodecanoyl-ACP (n-C12:0ACP) + Nicotinamide adenine dinucleotide in the cytoplasm. enoyl-[acyl-carrier-protein] reductase (NADH) (n-C12:0) (EC 1.3.1.9), encoded by HMPREF0645_RS09935.
- Dodecanoyl-ACP (n-C12:0ACP) + proton + Malonyl-[acyl-carrier protein] -> 3-Oxotetradecanoyl-[acyl-carrier protein] + acyl carrier protein + Carbon dioxide in the cytoplasm. 3-oxoacyl-[acyl-carrier-protein] synthase (n-C14:0) (EC 2.3.1.41), encoded by HMPREF0645_RS04015 and HMPREF0645_RS08925.
- 3-Oxotetradecanoyl-[acyl-carrier protein] + proton + Nicotinamide adenine dinucleotide phosphate - reduced <-> (R)-3-Hydroxytetradecanoyl-[acyl-carrier protein] + Nicotinamide adenine dinucleotide phosphate in the cytoplasm. 3-oxoacyl-[acyl-carrier-protein] reductase (n-C14:0) (EC 1.1.1.100), encoded by HMPREF0645_RS00115.
- (R)-3-Hydroxytetradecanoyl-[acyl-carrier protein] -> Water + trans-Tetradec-2-enoyl-[acyl-carrier protein] in the cytoplasm. 3-hydroxyacyl-[acyl-carrier-protein] dehydratase (n-C14:0) (EC 4.2.1.59), no gene assigned.
- proton + Nicotinamide adenine dinucleotide - reduced + trans-Tetradec-2-enoyl-[acyl-carrier protein] -> Myristoyl-ACP (n-C14:0ACP) + Nicotinamide adenine dinucleotide in the cytoplasm. enoyl-[acyl-carrier-protein] reductase (NADH) (n-C14:0) (EC 1.3.1.9), encoded by HMPREF0645_RS09935.
- proton + Malonyl-[acyl-carrier protein] + Myristoyl-ACP (n-C14:0ACP) -> 3-Oxohexadecanoyl-[acyl-carrier protein] + acyl carrier protein + Carbon dioxide in the cytoplasm. 3-oxoacyl-[acyl-carrier-protein] synthase (n-C16:0) (EC 2.3.1.41), encoded by HMPREF0645_RS04015 and HMPREF0645_RS08925.
- 3-Oxohexadecanoyl-[acyl-carrier protein] + proton + Nicotinamide adenine dinucleotide phosphate - reduced <-> R-3-hydroxypalmitoyl-[acyl-carrier protein] + Nicotinamide adenine dinucleotide phosphate in the cytoplasm. 3-oxoacyl-[acyl-carrier-protein] reductase (n-C16:0) (EC 1.1.1.100), encoded by HMPREF0645_RS00115.
- R-3-hydroxypalmitoyl-[acyl-carrier protein] -> Water + trans-Hexadec-2-enoyl-[acyl-carrier protein] in the cytoplasm. 3-hydroxyacyl-[acyl-carrier-protein] dehydratase (n-C16:0) (EC 4.2.1.59), no gene assigned.
- proton + Nicotinamide adenine dinucleotide - reduced + trans-Hexadec-2-enoyl-[acyl-carrier protein] -> Nicotinamide adenine dinucleotide + Palmitoyl-ACP (n-C16:0ACP) in the cytoplasm. enoyl-[acyl-carrier-protein] reductase (NADH) (n-C16:0) (EC 1.3.1.9), encoded by HMPREF0645_RS09935.
- proton + Malonyl-[acyl-carrier protein] + Palmitoyl-ACP (n-C16:0ACP) -> 3-Oxooctadecanoyl-[acyl-carrier protein] + acyl carrier protein + Carbon dioxide in the cytoplasm. 3-oxoacyl-[acyl-carrier-protein] synthase (n-C18:0) (EC 2.3.1.41), encoded by HMPREF0645_RS08925 and HMPREF0645_RS04015.
- 3-Oxooctadecanoyl-[acyl-carrier protein] + proton + Nicotinamide adenine dinucleotide phosphate - reduced <-> (R)-3-Hydroxyoctadecanoyl-[acyl-carrier protein] + Nicotinamide adenine dinucleotide phosphate in the cytoplasm. 3-oxoacyl-[acyl-carrier-protein] reductase (n-C18:0) (EC 1.1.1.100), encoded by HMPREF0645_RS00115.
- (R)-3-Hydroxyoctadecanoyl-[acyl-carrier protein] -> Water + trans-octadec-2-enoyl-[acyl-carrier protein] in the cytoplasm. 3-hydroxyacyl-[acyl-carrier-protein] dehydratase (n-C18:0) (EC 4.2.1.59), no gene assigned.
- proton + Nicotinamide adenine dinucleotide - reduced + trans-octadec-2-enoyl-[acyl-carrier protein] -> Nicotinamide adenine dinucleotide + Octadecanoyl-ACP (n-C18:0ACP) in the cytoplasm. enoyl-[acyl-carrier-protein] reductase (NADH) (n-C18:0) (EC 1.3.1.9), encoded by HMPREF0645_RS09935.

Subsystem: Fatty acid synthesis